# Quorum sensing - Crossiella sp. CA-258035
KEGG pathway cros02024
Organism: Crossiella sp. CA-258035 (Prokaryotes > Bacteria > Actinomycetota > Crossiella)
Genes are placed on KEGG's reference pathway by orthology. The organism may not use every step.
Class: Cellular Processes > Cellular community - prokaryotes

Genes
N8J89_32465: anthranilate synthase component I [K01657; EC 4.1.3.27]
N8J89_18165: M23 family metallopeptidase [K08642; EC 3.4.24.-]
N8J89_05380: 3-deoxy-7-phosphoheptulonate synthase [K01626; EC 2.5.1.54]
N8J89_09480: 3-deoxy-7-phosphoheptulonate synthase class II [K01626; EC 2.5.1.54]
N8J89_36640: PhzF family phenazine biosynthesis protein [K06998; EC 5.3.3.17]
N8J89_34045: response regulator [K07667]
N8J89_29500: ABC transporter substrate-binding protein [K01999]
N8J89_30335: branched-chain amino acid ABC transporter substrate-binding protein [K01999]
N8J89_30330: branched-chain amino acid ABC transporter permease [K01997]
N8J89_30325: branched-chain amino acid ABC transporter permease [K01998]
N8J89_30320: ABC transporter ATP-binding protein [K01995]
N8J89_30315: ABC transporter ATP-binding protein [K01996]
N8J89_17125: polysaccharide lyase family 1 protein [K01728; EC 4.2.2.2]
N8J89_09400: long-chain fatty acid--CoA ligase [K01897; EC 6.2.1.3]
N8J89_13205: acyl-CoA synthetase [K01897; EC 6.2.1.3]
N8J89_13370: AMP-dependent synthetase/ligase [K01897; EC 6.2.1.3]
N8J89_18120: long-chain fatty acid--CoA ligase [K01897; EC 6.2.1.3]
N8J89_19780: class I adenylate-forming enzyme family protein [K01897; EC 6.2.1.3]
N8J89_20330: AMP-binding protein [K01897; EC 6.2.1.3]
N8J89_31255: class I adenylate-forming enzyme family protein [K01897; EC 6.2.1.3]
N8J89_39200: AMP-binding protein [K01897; EC 6.2.1.3]
N8J89_39660: long-chain fatty acid--CoA ligase [K01897; EC 6.2.1.3]
N8J89_01390: Crp/Fnr family transcriptional regulator [K10914]
N8J89_08315: Crp/Fnr family transcriptional regulator [K10914]
N8J89_08435: Crp/Fnr family transcriptional regulator [K10914]
N8J89_16145: Crp/Fnr family transcriptional regulator [K10914]
N8J89_16635: Crp/Fnr family transcriptional regulator [K10914]
N8J89_20685: Crp/Fnr family transcriptional regulator [K10914]
N8J89_20690: Crp/Fnr family transcriptional regulator [K10914]
N8J89_26890: Crp/Fnr family transcriptional regulator [K10914]
N8J89_29550: Crp/Fnr family transcriptional regulator [K10914]
N8J89_16995: glycoside hydrolase family 5 protein [K01218; EC 3.2.1.78]
N8J89_25700: GTP cyclohydrolase II [K01497; EC 3.5.4.25]
N8J89_26835: GTP cyclohydrolase II [K01497; EC 3.5.4.25]
ribD (N8J89_28455): bifunctional diaminohydroxyphosphoribosylaminopyrimidine deaminase/5-amino-6-(5-phosphoribosylamino)uracil reductase RibD [K11752; EC 3.5.4.26, 1.1.1.193]
N8J89_13825: DMT family transporter [K09936]
N8J89_37715: DMT family transporter [K09936]
N8J89_31905: ABC transporter substrate-binding protein [K15580]
N8J89_37445: ABC transporter substrate-binding protein [K15580]
N8J89_37440: ABC transporter permease [K15581]
N8J89_37435: ABC transporter permease [K15582]
N8J89_37430: ABC transporter ATP-binding protein [K15583]
N8J89_37425: dipeptide ABC transporter ATP-binding protein [K10823]
N8J89_01165: ABC transporter substrate-binding protein [K02035]
N8J89_12025: ABC transporter substrate-binding protein [K02035]
N8J89_22260: ABC transporter substrate-binding protein [K02035]
N8J89_23185: ABC transporter substrate-binding protein [K02035]
N8J89_28060: ABC transporter substrate-binding protein [K02035]
N8J89_32620: ABC transporter substrate-binding protein [K02035]
N8J89_01170: ABC transporter permease [K02033]
N8J89_12030: ABC transporter permease [K02033]
N8J89_22255: ABC transporter permease [K02033]
N8J89_23175: ABC transporter permease [K02033]
N8J89_26520: ABC transporter permease [K02033]
N8J89_28055: ABC transporter permease [K02033]
N8J89_32615: ABC transporter permease [K02033]
N8J89_01175: ABC transporter permease [K02034]
N8J89_12035: ABC transporter permease [K02034]
N8J89_22250: ABC transporter permease [K02034]
N8J89_23170: ABC transporter permease [K02034]
N8J89_26515: dipeptide/oligopeptide/nickel ABC transporter permease/ATP-binding protein [K02031]
N8J89_28050: ABC transporter permease [K02034]
N8J89_32610: ABC transporter permease [K02034]
N8J89_01180: ABC transporter ATP-binding protein [K02031]
N8J89_12040: ABC transporter ATP-binding protein [K02031]
N8J89_22245: ABC transporter ATP-binding protein [K02031]
N8J89_23165: ABC transporter ATP-binding protein [K02031]
N8J89_28045: ATP-binding cassette domain-containing protein [K02031]
N8J89_32605: ABC transporter ATP-binding protein [K02031]
N8J89_01185: ATP-binding cassette domain-containing protein [K02032]
N8J89_12045: ATP-binding cassette domain-containing protein [K02032]
N8J89_23180: ABC transporter ATP-binding protein [K02032]
N8J89_26510: ABC transporter ATP-binding protein [K02032]
N8J89_32600: ATP-binding cassette domain-containing protein [K02032]
yidC (N8J89_30695): membrane protein insertase YidC [K03217]
yidC (N8J89_41670): membrane protein insertase YidC [K03217]
N8J89_09710: S8 family serine peptidase [K14645; EC 3.4.21.-]
secD (N8J89_14985): protein translocase subunit SecD [K12257]
secE (N8J89_38650): preprotein translocase subunit SecE [K03073]
secG (N8J89_14100): preprotein translocase subunit SecG [K03075]
secY (N8J89_38355): preprotein translocase subunit SecY [K03076]
yajC (N8J89_28985): preprotein translocase subunit YajC [K03210]
secA (N8J89_04905): preprotein translocase subunit SecA [K03070; EC 7.4.2.8]
N8J89_16740: hypothetical protein [K03070; EC 7.4.2.8]
secA2 (N8J89_25165): accessory Sec system translocase SecA2 [K03070; EC 7.4.2.8]
ftsY (N8J89_33900): signal recognition particle-docking protein FtsY [K03110]
ffh (N8J89_33865): signal recognition particle protein [K03106; EC 3.6.5.4]
N8J89_06530: phospholipase C, phosphocholine-specific [K01114; EC 3.1.4.3]
N8J89_17975: lantibiotic dehydratase [K20483; EC 3.13.2.4]
N8J89_24315: lantibiotic dehydratase [K20483; EC 3.13.2.4]
N8J89_17970: lanthionine synthetase C family protein [K20484; EC 3.13.2.4]
N8J89_24310: lanthionine synthetase C family protein [K20484; EC 3.13.2.4]
